MapMan bin: RNA processing > ribonuclease activities
Species: Daucus carota
Database: MapMan bin assignment (PLAZA 5.0)
Identifier: 16.6
Parent bin: RNA processing
Child terms with annotated genes: RNA processing > ribonuclease activities > endoribonuclease (RNase Z) (3); RNA processing > ribonuclease activities > protein-only ribonuclease (RNase P) (4); RNA processing > ribonuclease activities > RNA-dependent RNase P complex (11)

RNA processing > ribonuclease activities > endoribonuclease (RNase Z) (3):
DCAR_026337 DCAR_024740 DCAR_019735

RNA processing > ribonuclease activities > protein-only ribonuclease (RNase P) (4):
- DCAR_001806
- DCAR_010456
- DCAR_001805
- DCAR_017134

RNA processing > ribonuclease activities > RNA-dependent RNase P complex (11):
- DCAR_018552
- DCAR_016624
- DCAR_019328
- DCAR_012633
- DCAR_012297
- DCAR_000614
- DCAR_009286
- DCAR_008034
- DCAR_004714
- DCAR_005295
- DCAR_018285
